Pathway: Valine, leucine and isoleucine degradation - Ostrea edulis (European flat oyster)
KEGG pathway oed00280
Organism: Ostrea edulis (European flat oyster) (Eukaryotes > Animals > other Protostomes > Mollusks)
Genes are placed on KEGG's reference pathway by orthology. The organism may not use every step.
Class: Metabolism > Amino acid metabolism

Leucine degradation, leucine => acetoacetate + acetyl-CoA (module M00036, complete in this genome):
Step 1: L-Leucine <=> 4-Methyl-2-oxopentanoate. L-Leucine + 2-Oxoglutarate <=> 4-Methyl-2-oxopentanoate + L-Glutamate (R01090, EC 2.6.1.42). Catalysed by branched-chain amino acid aminotransferase: 125683015.
Step 2: 4-Methyl-2-oxopentanoate + Enzyme N6-(lipoyl)lysine => [Dihydrolipoyllysine-residue (2-methylpropanoyl)transferase] S-(3-methylbutanoyl)dihydrolipoyllysine. 4-Methyl-2-oxopentanoate + Thiamin diphosphate <=> 3-Methyl-1-hydroxybutyl-ThPP + CO2 (R07601, EC 1.2.4.4). Catalysed by 2-oxoisovalerate dehydrogenase E1 component subunit alpha: 125648931; 2-oxoisovalerate dehydrogenase E1 component subunit beta: 125677451. Then: 3-Methyl-1-hydroxybutyl-ThPP + Enzyme N6-(lipoyl)lysine <=> [Dihydrolipoyllysine-residue (2-methylpropanoyl)transferase] S-(3-methylbutanoyl)dihydrolipoyllysine + Thiamin diphosphate (R07602, EC 1.2.4.4). Catalysed by 2-oxoisovalerate dehydrogenase E1 component subunit alpha: 125648931; 2-oxoisovalerate dehydrogenase E1 component subunit beta: 125677451.
Step 3: [Dihydrolipoyllysine-residue (2-methylpropanoyl)transferase] S-(3-methylbutanoyl)dihydrolipoyllysine => 3-Methylbutanoyl-CoA + Enzyme N6-(dihydrolipoyl)lysine. 3-Methylbutanoyl-CoA + Enzyme N6-(dihydrolipoyl)lysine <=> CoA + [Dihydrolipoyllysine-residue (2-methylpropanoyl)transferase] S-(3-methylbutanoyl)dihydrolipoyllysine (R04097, EC 2.3.1.168). Catalysed by 2-oxoisovalerate dehydrogenase E2 component (dihydrolipoyl transacylase): 125671513.
Step 4: Enzyme N6-(dihydrolipoyl)lysine => Enzyme N6-(lipoyl)lysine. Enzyme N6-(dihydrolipoyl)lysine + NAD+ <=> Enzyme N6-(lipoyl)lysine + NADH + H+ (R07618, EC 1.8.1.4). Catalysed by dihydrolipoyl dehydrogenase: 125655615.
Step 5: From the product of step 3: 3-Methylbutanoyl-CoA => 3-Methylcrotonyl-CoA. 3-Methylbutanoyl-CoA + FAD <=> 3-Methylcrotonyl-CoA + FADH2 (R04095, EC 1.3.8.4, 1.3.8.7). Catalysed by acyl-CoA dehydrogenase: 125681337; isovaleryl-CoA dehydrogenase: 125670663.
Step 6: 3-Methylcrotonyl-CoA => 3-Methylglutaconyl-CoA. ATP + 3-Methylcrotonyl-CoA + HCO3- <=> ADP + Orthophosphate + 3-Methylglutaconyl-CoA (R04138, EC 6.4.1.4). Catalysed by 3-methylcrotonyl-CoA carboxylase alpha subunit: 125670487; 3-methylcrotonyl-CoA carboxylase beta subunit: 125661325, 125668025.
Step 7: 3-Methylglutaconyl-CoA <=> (S)-3-Hydroxy-3-methylglutaryl-CoA. (S)-3-Hydroxy-3-methylglutaryl-CoA <=> 3-Methylglutaconyl-CoA + H2O (R02085, EC 4.2.1.18). Catalysed by methylglutaconyl-CoA hydratase: 125656865.
Step 8: (S)-3-Hydroxy-3-methylglutaryl-CoA => Acetoacetate. (S)-3-Hydroxy-3-methylglutaryl-CoA <=> Acetyl-CoA + Acetoacetate (R01360, EC 4.1.3.4). Catalysed by hydroxymethylglutaryl-CoA lyase: 125683363.

Propanoyl-CoA metabolism, propanoyl-CoA => succinyl-CoA (module M00741, complete in this genome):
Step 1: Propanoyl-CoA => (S)-Methylmalonyl-CoA. ATP + Propanoyl-CoA + HCO3- <=> ADP + Orthophosphate + (S)-Methylmalonyl-CoA (R01859, EC 6.4.1.3). Catalysed by propionyl-CoA carboxylase alpha subunit: 125658767; propionyl-CoA carboxylase beta subunit: 130050365.
Step 2: (S)-Methylmalonyl-CoA <=> (R)-Methylmalonyl-CoA. (R)-Methylmalonyl-CoA <=> (S)-Methylmalonyl-CoA (R02765, EC 5.1.99.1). Catalysed by methylmalonyl-CoA/ethylmalonyl-CoA epimerase: 125650369.
Step 3: (R)-Methylmalonyl-CoA <=> Succinyl-CoA (R00833, EC 5.4.99.2). Catalysed by methylmalonyl-CoA mutase: 125665895.

Further reactions:
- 3-Methyl-2-oxobutanoic acid + Thiamin diphosphate => 2-Methyl-1-hydroxypropyl-ThPP. 3-Methyl-2-oxobutanoic acid + Thiamin diphosphate <=> 2-Methyl-1-hydroxypropyl-ThPP + CO2 (R07599, EC 1.2.4.4). Catalysed by 2-oxoisovalerate dehydrogenase E1 component subunit alpha: 125648931; 2-oxoisovalerate dehydrogenase E1 component subunit beta: 125677451.
- 2-Methyl-1-hydroxypropyl-ThPP + Enzyme N6-(lipoyl)lysine <=> [Dihydrolipoyllysine-residue (2-methylpropanoyl)transferase] S-(2-methylpropanoyl)dihydrolipoyllysine + Thiamin diphosphate (R07600, EC 1.2.4.4). Catalysed by 2-oxoisovalerate dehydrogenase E1 component subunit alpha: 125648931; 2-oxoisovalerate dehydrogenase E1 component subunit beta: 125677451.
- (S)-3-Methyl-2-oxopentanoic acid + Thiamin diphosphate => 2-Methyl-1-hydroxybutyl-ThPP. (S)-3-Methyl-2-oxopentanoic acid + Thiamin diphosphate <=> 2-Methyl-1-hydroxybutyl-ThPP + CO2 (R07603, EC 1.2.4.4). Catalysed by 2-oxoisovalerate dehydrogenase E1 component subunit alpha: 125648931; 2-oxoisovalerate dehydrogenase E1 component subunit beta: 125677451.
- Enzyme N6-(lipoyl)lysine + 2-Methyl-1-hydroxybutyl-ThPP => [Dihydrolipoyllysine-residue (2-methylpropanoyl)transferase] S-(2-methylbutanoyl)dihydrolipoyllysine + Thiamin diphosphate. 2-Methyl-1-hydroxybutyl-ThPP + Enzyme N6-(lipoyl)lysine <=> [Dihydrolipoyllysine-residue (2-methylpropanoyl)transferase] S-(2-methylbutanoyl)dihydrolipoyllysine + Thiamin diphosphate (R07604, EC 1.2.4.4). Catalysed by 2-oxoisovalerate dehydrogenase E1 component subunit alpha: 125648931; 2-oxoisovalerate dehydrogenase E1 component subunit beta: 125677451.
- [Dihydrolipoyllysine-residue (2-methylpropanoyl)transferase] S-(2-methylbutanoyl)dihydrolipoyllysine => (S)-2-Methylbutanoyl-CoA + Enzyme N6-(dihydrolipoyl)lysine. (S)-2-Methylbutanoyl-CoA + Enzyme N6-(dihydrolipoyl)lysine <=> CoA + [Dihydrolipoyllysine-residue (2-methylpropanoyl)transferase] S-(2-methylbutanoyl)dihydrolipoyllysine (R03174, EC 2.3.1.168). Catalysed by 2-oxoisovalerate dehydrogenase E2 component (dihydrolipoyl transacylase): 125671513.
- (S)-2-Methylbutanoyl-CoA => 2-Methylbut-2-enoyl-CoA. (S)-2-Methylbutanoyl-CoA + Acceptor <=> 2-Methylbut-2-enoyl-CoA + Reduced acceptor (R03172, EC 1.3.8.1, 1.3.8.5, 1.3.8.7). Catalysed by butyryl-CoA dehydrogenase: 125664097; acyl-CoA dehydrogenase: 125681337; short-chain 2-methylacyl-CoA dehydrogenase: 125659030.
- 2-Methylbut-2-enoyl-CoA => (2S,3S)-3-Hydroxy-2-methylbutanoyl-CoA. (2S,3S)-3-Hydroxy-2-methylbutanoyl-CoA <=> 2-Methylbut-2-enoyl-CoA + H2O (R04204, EC 4.2.1.17). Catalysed by enoyl-CoA hydratase: 125668655; enoyl-CoA hydratase / 3-hydroxyacyl-CoA dehydrogenase / 3,2-trans-enoyl-CoA isomerase: 125665228; enoyl-CoA hydratase / long-chain 3-hydroxyacyl-CoA dehydrogenase: 130054403.
- (2S,3S)-3-Hydroxy-2-methylbutanoyl-CoA <=> 2-Methylacetoacetyl-CoA. (2S,3S)-3-Hydroxy-2-methylbutanoyl-CoA + NAD+ <=> 2-Methylacetoacetyl-CoA + NADH + H+ (R04203, EC 1.1.1.178, 1.1.1.35). Catalysed by 3-hydroxyacyl-CoA dehydrogenase: 125670316; enoyl-CoA hydratase / 3-hydroxyacyl-CoA dehydrogenase / 3,2-trans-enoyl-CoA isomerase: 125665228; 3-hydroxyacyl-CoA dehydrogenase / 3-hydroxy-2-methylbutyryl-CoA dehydrogenase: 125655895, 125656946.
- 2-Methylacetoacetyl-CoA => Propanoyl-CoA + Acetyl-CoA. Propanoyl-CoA + Acetyl-CoA <=> CoA + 2-Methylacetoacetyl-CoA (R00927, EC 2.3.1.16). Catalysed by acetyl-CoA acyltransferase 2: 125648424; acetyl-CoA acyltransferase: 125668231; acetyl-CoA acyltransferase 1: 125665909.
- Acetyl-CoA <=> Acetoacetyl-CoA. 2 Acetyl-CoA <=> CoA + Acetoacetyl-CoA (R00238, EC 2.3.1.16, 2.3.1.9). Catalysed by acetyl-CoA C-acetyltransferase: 125673615, 125675776; acetyl-CoA acyltransferase 2: 125648424; acetyl-CoA acyltransferase: 125668231; acetyl-CoA acyltransferase 1: 125665909.
- Acetyl-CoA + Acetoacetyl-CoA => (S)-3-Hydroxy-3-methylglutaryl-CoA. (S)-3-Hydroxy-3-methylglutaryl-CoA + CoA <=> Acetyl-CoA + H2O + Acetoacetyl-CoA (R01978, EC 2.3.3.10). Catalysed by hydroxymethylglutaryl-CoA synthase: 125671704.
- [Dihydrolipoyllysine-residue (2-methylpropanoyl)transferase] S-(2-methylpropanoyl)dihydrolipoyllysine => 2-Methylpropanoyl-CoA + Enzyme N6-(dihydrolipoyl)lysine. 2-Methylpropanoyl-CoA + Enzyme N6-(dihydrolipoyl)lysine <=> CoA + [Dihydrolipoyllysine-residue (2-methylpropanoyl)transferase] S-(2-methylpropanoyl)dihydrolipoyllysine (R02662, EC 2.3.1.168). Catalysed by 2-oxoisovalerate dehydrogenase E2 component (dihydrolipoyl transacylase): 125671513.
- 2-Methylpropanoyl-CoA => 2-Methylprop-2-enoyl-CoA. 2-Methylpropanoyl-CoA + Acceptor <=> 2-Methylprop-2-enoyl-CoA + Reduced acceptor (R02661, EC 1.3.8.1, 1.3.8.5, 1.3.8.7, 1.3.99.-). Catalysed by butyryl-CoA dehydrogenase: 125664097; acyl-CoA dehydrogenase: 125681337; short-chain 2-methylacyl-CoA dehydrogenase: 125659030; isobutyryl-CoA dehydrogenase: 125675803.
- 2-Methylprop-2-enoyl-CoA => (S)-3-Hydroxyisobutyryl-CoA. 2-Methylprop-2-enoyl-CoA + H2O <=> (S)-3-Hydroxyisobutyryl-CoA (R04224, EC 4.2.1.17). Catalysed by enoyl-CoA hydratase: 125668655; enoyl-CoA hydratase / 3-hydroxyacyl-CoA dehydrogenase / 3,2-trans-enoyl-CoA isomerase: 125665228; enoyl-CoA hydratase / long-chain 3-hydroxyacyl-CoA dehydrogenase: 130054403.
- (S)-3-Hydroxyisobutyryl-CoA => (S)-3-Hydroxyisobutyrate. (S)-3-Hydroxyisobutyryl-CoA + H2O <=> CoA + (S)-3-Hydroxyisobutyrate (R05064, EC 3.1.2.4). Catalysed by 3-hydroxyisobutyryl-CoA hydrolase: 125646031.
- (S)-3-Hydroxyisobutyrate <=> (S)-Methylmalonate semialdehyde. (S)-3-Hydroxyisobutyrate + NAD+ <=> (S)-Methylmalonate semialdehyde + NADH + H+ (R05066, EC 1.1.1.31). Catalysed by 3-hydroxyisobutyrate dehydrogenase: 125646732.
- (S)-Methylmalonate semialdehyde => Methylmalonate. (S)-Methylmalonate semialdehyde + NAD+ + H2O <=> Methylmalonate + NADH + H+ (R03869, EC 1.2.1.3). Catalysed by aldehyde dehydrogenase (NAD+): 125650221, 125675612; aldehyde dehydrogenase family 9 member A1: 130050972; aldehyde dehydrogenase family 7 member A1: 125650949.
- Methylmalonate => (R)-Methylmalonyl-CoA. Methylmalonate + CoA + ATP <=> (R)-Methylmalonyl-CoA + AMP + Diphosphate (R03383, EC 6.2.1.-). Catalysed by malonyl-CoA/methylmalonyl-CoA synthetase: 125679285.
- 3-Methylcrotonyl-CoA <=> 3-Hydroxyisovaleryl-CoA. 3-Hydroxyisovaleryl-CoA <=> 3-Methylcrotonyl-CoA + H2O (R04137, EC 4.2.1.17). Catalysed by enoyl-CoA hydratase: 125668655; enoyl-CoA hydratase / 3-hydroxyacyl-CoA dehydrogenase / 3,2-trans-enoyl-CoA isomerase: 125665228; enoyl-CoA hydratase / long-chain 3-hydroxyacyl-CoA dehydrogenase: 130054403.
- Acetoacetate <=> Acetoacetyl-CoA. Succinyl-CoA + Acetoacetate <=> Succinate + Acetoacetyl-CoA (R00410, EC 2.8.3.5). Catalysed by 3-oxoacid CoA-transferase: 125668646.
- Acetoacetate => Acetoacetyl-CoA. ATP + Acetoacetate + CoA <=> AMP + Diphosphate + Acetoacetyl-CoA (R01357, EC 6.2.1.16). Catalysed by acetoacetyl-CoA synthetase: 125655023.
- L-Valine <=> 3-Methyl-2-oxobutanoic acid. L-Valine + 2-Oxoglutarate <=> 3-Methyl-2-oxobutanoic acid + L-Glutamate (R01214, EC 2.6.1.42). Catalysed by branched-chain amino acid aminotransferase: 125683015.
- (R)-3-Amino-2-methylpropanoate <=> 2-Methyl-3-oxopropanoate. (R)-3-Amino-2-methylpropanoate + Pyruvate <=> 2-Methyl-3-oxopropanoate + L-Alanine (R02050, EC 2.6.1.40). Catalysed by alanine-glyoxylate transaminase / (R)-3-amino-2-methylpropionate-pyruvate transaminase: 125667419.
- 2-Methyl-3-oxopropanoate => Propanoyl-CoA. 2-Methyl-3-oxopropanoate + CoA + NAD+ <=> Propanoyl-CoA + CO2 + NADH + H+ (R00922, EC 1.2.1.27). Catalysed by malonate-semialdehyde dehydrogenase (acetylating) / methylmalonate-semialdehyde dehydrogenase: 125649806.
- L-Isoleucine => (S)-3-Methyl-2-oxopentanoic acid. L-Isoleucine + H2O + Oxygen <=> (S)-3-Methyl-2-oxopentanoic acid + Ammonia + Hydrogen peroxide (R02197, EC 1.4.3.2). Catalysed by L-amino-acid oxidase: 125650797, 125651195, 125652609.
- L-Isoleucine <=> (S)-3-Methyl-2-oxopentanoic acid. L-Isoleucine + 2-Oxoglutarate <=> (S)-3-Methyl-2-oxopentanoic acid + L-Glutamate (R02199, EC 2.6.1.42). Catalysed by branched-chain amino acid aminotransferase: 125683015.
- L-3-Aminoisobutanoate <=> (S)-Methylmalonate semialdehyde. L-3-Aminoisobutanoate + 2-Oxoglutarate <=> (S)-Methylmalonate semialdehyde + L-Glutamate (R04188, EC 2.6.1.22). Catalysed by 4-aminobutyrate aminotransferase / (S)-3-amino-2-methylpropionate transaminase: 125668134, 130048728.

Modules complete in this genome:
- Leucine degradation, leucine => acetoacetate + acetyl-CoA (M00036)
- Propanoyl-CoA metabolism, propanoyl-CoA => succinyl-CoA (M00741)
